A KEGG organism pathway
Organism: Lacipirellula parvula (Prokaryotes > Bacteria > Planctomycetota > Lacipirellula)
Derived from the reference map by orthology, which does not show that the pathway is active here.

Genes
* PLANPX_0916: hypothetical protein [K03767; EC 5.2.1.8]
* PLANPX_5502: peptidyl-prolyl cis-trans isomerase PpiA precursor [K03767; EC 5.2.1.8]

This pathway is Viral life cycle - HIV-1 - Lacipirellula parvula.
KEGG pathway lpav03250
Class: Genetic Information Processing > Information processing in viruses
